Acinetobacter baumannii AB307-0294
==================================

Carbohydrate-active enzymes of this genome, by CAZy family (locus or protein name [GenBank protein]).
Taxonomy ID: 470
Lineage: cellular organisms; Bacteria; Pseudomonadati; Pseudomonadota; Gammaproteobacteria; Moraxellales; Moraxellaceae; Acinetobacter; Acinetobacter calcoaceticus/baumannii complex
Glycoside Hydrolases (GH) in 16 proteins; GlycosylTransferases (GT) in 21 proteins; Carbohydrate Esterases (CE) in 3 proteins; Carbohydrate-Binding Modules (CBM) in 5 proteins

GH3 (1): CTY05_03016 (NagZ) [ATY45434.1]
GH23 (4): CTY05_00492 (Slt_1) [ATY42954.1]; CTY05_00811 (Slt_2) [ATY43258.1]; CTY05_03313 (Slt_3) [ATY45721.1]; CTY05_00814 (MltF) [ATY43261.1]
GH23+CBM50+CBM50+CBM50+CBM50+CBM50+CBM50+CBM50+CBM50 (1): CTY05_02463 (MltD) [ATY44894.1]
GH25 (1): CTY05_03304 (AcM) [ATY45712.1]
GH103 (2): CTY05_03478 (Mltb_2) [ATY45880.1]; CTY05_01110 (Mltb_1) [ATY43551.1]
GH108 (4): CTY05_02491 [ATY44922.1]; CTY05_02317 [ATY44751.1]; CTY05_02282 (fragment) [ATY44716.1]; CTY05_02283 (fragment) [ATY44717.1]
GHnc (2): ABBFA_00908 [ATY43354.1]; ABBFA_01109 [ATY43550.1]
GT2 (6): CTY05_00564 (Gtroc3) [ATY43021.1]; CTY05_01285 (Pgac_1) [ATY43721.1]; CTY05_00848 [ATY43294.1]; CTY05_01197 [ATY43633.1]; CTY05_02648 (Pgac_2) [ATY45079.1]; CTY05_00949 (IcaA) [ATY43394.1]
GT4 (5): CTY05_03078 (MfpsA) [ATY45496.1]; CTY05_00565 (Gtroc4) [ATY43022.1]; CTY05_03014 (Mgta_2) [ATY45432.1]; CTY05_03422 (Gtr2) [ATY45826.1]; CTY05_03425 (Gtr1) [ATY45829.1]
GT19 (1): CTY05_01803 (LpxB) [ATY44239.1]
GT20 (1): CTY05_02785 (OtsA) [ATY45209.1]
GT25 (1): CTY05_00567 (Gtroc5) [ATY43024.1]
GT28 (1): CTY05_00142 (MurG) [ATY42616.1]
GT30 (1): CTY05_00167 (WaaA) [ATY42641.1]
GT51 (3): CTY05_01144 (MrcB) [ATY43584.1]; CTY05_00318 (MrcA) [ATY42784.1]; CTY05_02598 (PbpF) [ATY45029.1]
GT119 (2): ABBFA_01111 (MrdB) [ATY43552.1]; ABBFA_03259 (FtsW) [ATY45667.1]
CE4 (1): CTY05_00128 [ATY42602.1]
CE4+GH153 (1): CTY05_02649 (Pgab_2) [ATY45080.1]
CE11 (1): CTY05_00148 (LpxC) [ATY42622.1]
CBM50 (4): CTY05_03324 [ATY45730.1]; CTY05_02768 [ATY45192.1]; CTY05_00113 [ATY42587.1]; CTY05_01012 (NlpD) [ATY43457.1]